Cell cycle organisation > cell cycle control > cyclin-dependent regulation > cyclin-dependent protein kinase complex > catalytic component CDKF
Solanum tuberosum, MapMan bin assignment (PLAZA 5.0)

Identifier: 13.1.1.2.6
Parent bin: Cell cycle organisation > cell cycle control > cyclin-dependent regulation > cyclin-dependent protein kinase complex

Genes assigned to this bin (1):
- LOC102596668 (cyclin-dependent kinase F-1)
